Organism: Rattus norvegicus
EC: 2.3.1.13; 2.3.1.71

## Function
Mitochondrial acyltransferase which transfers an acyl group to the N-terminus of glycine and glutamine, although much less efficiently. Can conjugate a multitude of substrates to form a variety of N-acylglycines, thereby detoxify xenobiotics, such as benzoic acid or salicylic acid, and endogenous organic acids, such as isovaleric acid.

## Reactions catalysed
Phenylacetyl-CoA + L-Glutamine => Phenylacetylglutamine + Coenzyme A

Enzyme or complex: Glycine N-acyltransferase (Glyat, UniProt Q7TP56)